Organism: Blastochloris viridis ATCC 19567, genome GCF_001402875.1 (Alphaproteobacteria); 11 of 11 orthologous groups of one pathway present.

- MurA, UDP-N-acetylglucosamine enolpyruvyl transferase (COG0766; EC 2.5.1.7): BVIR_RS03610 (WP_055036471.1, 429 aa)
  phosphoenolpyruvate + UDP-N-acetyl-alpha-D-glucosamine = UDP-N-acetyl-3-O-(1-carboxyvinyl)-alpha-D-glucosamine + phosphate
- MurB, UDP-N-acetylmuramate dehydrogenase (COG0812; 1.3.1.98): BVIR_RS02000 (WP_055036206.1, 322 aa)
  UDP-N-acetyl-alpha-D-muramate + NADP(+) = UDP-N-acetyl-3-O-(1-carboxyvinyl)-alpha-D-glucosamine + NADPH + H(+)
- MurC, UDP-N-acetylmuramate-alanine ligase (COG0773; EC 6.3.2.8): BVIR_RS01985 (WP_055036203.1, 471 aa)
  UDP-N-acetyl-alpha-D-muramate + L-alanine + ATP = UDP-N-acetyl-alpha-D-muramoyl-L-alanine + ADP + phosphate + H(+)
- MurD, UDP-N-acetylmuramoylalanine-D-glutamate ligase (COG0771; EC 6.3.2.9): BVIR_RS01970 (WP_055036200.1, 469 aa)
  UDP-N-acetyl-alpha-D-muramoyl-L-alanine + D-glutamate + ATP = UDP-N-acetyl-alpha-D-muramoyl-L-alanyl-D-glutamate + ADP + phosphate + H(+)
- MurE, UDP-N-acetylmuramyl tripeptide synthase (COG0769; EC 6.3.2.13): BVIR_RS01960 (WP_055036198.1, 483 aa)
  UDP-N-acetyl-alpha-D-muramoyl-L-alanyl-D-glutamate + meso-2,6-diaminopimelate + ATP = UDP-N-acetyl-alpha-D-muramoyl-L-alanyl-gamma-D-glutamyl-meso-2,6-diaminopimelate + ADP + phosphate + H(+)
- MurF, UDP-N-acetylmuramyl pentapeptide synthase (COG0770; EC 6.3.2.10): BVIR_RS01015 (WP_055036053.1, 535 aa)
  UDP-N-acetyl-alpha-D-muramoyl-L-alanyl-gamma-D-glutamyl-L-lysine + D-alanyl-D-alanine + ATP = UDP-N-acetyl-alpha-D-muramoyl-L-alanyl-gamma-D-glutamyl-L-lysyl-D-alanyl-D-alanine + ADP + phosphate + H(+)
- Rfe, UDP-N-acetylmuramyl pentapeptide phosphotransferase/UDP-N-acetylglucosamine-1-phosphate transferase (COG0472; EC 2.7.8.13): BVIR_RS01965 (WP_055036199.1, 361 aa), BVIR_RS04520 (WP_055036622.1, 334 aa)
  UDP-N-acetyl-alpha-D-muramoyl-L-alanyl-gamma-D-glutamyl-L-lysyl-D-alanyl-D-alanine + di-trans,octa-cis-undecaprenyl phosphate = Mur2Ac(oyl-L-Ala-gamma-D-Glu-L-Lys-D-Ala-D-Ala)-di-trans,octa-cis-undecaprenyl diphosphate + UMP
- MurG, UDP-N-acetylglucosamine:LPS N-acetylglucosamine transferase (COG0707; EC 2.4.1.227): BVIR_RS01980 (WP_055036202.1, 373 aa), BVIR_RS15555 (WP_055038454.1, 416 aa), BVIR_RS16665 (WP_055036643.1, 383 aa)
  Mur2Ac(oyl-L-Ala-gamma-D-Glu-L-Lys-D-Ala-D-Ala)-di-trans,octa-cis-undecaprenyl diphosphate + UDP-N-acetyl-alpha-D-glucosamine = beta-D-GlcNAc-(1->4)-Mur2Ac(oyl-L-Ala-gamma-D-Glu-L-Lys-D-Ala-D-Ala)-di-trans,octa-cis-undecaprenyl diphosphate + UDP + H(+)
- MurI, Glutamate racemase (COG0796; EC 5.1.1.3): BVIR_RS04985 (WP_082416722.1, 298 aa)
  L-glutamate = D-glutamate
- DdlA, D-alanine-D-alanine ligase (COG1181; EC 6.3.2.4): BVIR_RS01030 (WP_055036056.1, 399 aa)
  2 D-alanine + ATP = D-alanyl-D-alanine + ADP + phosphate + H(+)
- Alr, Alanine racemase (COG0787; EC 5.1.1.1): BVIR_RS03270 (WP_055036415.1, 376 aa)
  L-alanine = D-alanine

Pathway or system: Mureine biosynthesis.
